Organism: Enterococcus thailandicus. Proteins placed by automatic annotation (unreviewed entries).

Sub-pathway: AMP from ADP
Step 1 of 1: adenylate kinase (EC 2.7.4.3). Genes: adk (A6E74_06895, A0A179ERB6)
  AMP + ATP = 2 ADP [RHEA:12973]

Sub-pathway: AMP from adenine
Step 1 of 1: adenine phosphoribosyltransferase (EC 2.4.2.7). Genes: apt (A6E74_03835, A0A179ETN9)
  AMP + diphosphate = 5-phospho-alpha-D-ribose 1-diphosphate + adenine [RHEA:16609]

Pathway: AMP biosynthesis via salvage pathway (purine metabolism) in Enterococcus thailandicus.
